Organism: Canis lupus familiaris
Source: Rat Genome Database Pathway Ontology annotations
Evidence codes: ISO sequence orthology

Genes annotated directly (5):
- ACE (angiotensin I converting enzyme): ISO PMID:10642323; ISO PMID:15283675
- ACE2 (angiotensin converting enzyme 2): ISO PMID:15638741
- AGT (angiotensinogen): ISO PMID:15951342
- MAS1 (MAS1 proto-oncogene, G protein-coupled receptor): ISO PMID:15951342; ISO PMID:16520407
- MME (membrane metalloendopeptidase): ISO PMID:10642323; ISO PMID:15638741

Pathway: angiotensin (1-7) signaling pathway
Angiotensin (1-7) is derived from angiotensin II through the action of angiotensin converting enzyme 2 (ACE2) or from angiotensin I through the action of neutral endopeptidase (NEP). Angiotensin (1-7) signaling appears to have a vasodilatory effect but the exact action of this peptide in humans remains to be established.
Identifier: PW:0000529
Parent terms: is a angiotensin signaling pathway
